FoxO signaling pathway - Drosophila mojavensis
KEGG pathway dmo04068
Organism: Drosophila mojavensis (Eukaryotes > Animals > Insects > Diptera)
Derived from the reference map by orthology, which does not show that the pathway is active here.
Class: Environmental Information Processing > Signal transduction

The forkhead box O (FOXO) family of transcription factors regulates the expression of genes in cellular physiological events including apoptosis, cell-cycle control, glucose metabolism, oxidative stress resistance, and longevity. A central regulatory mechanism of FOXO proteins is phosphorylation by the serine-threonine kinase Akt/protein kinase B (Akt/PKB), downstream of phosphatidylinositol 3-kinase (PI3K), in response to insulin or several growth factors. Phosphorylation at three conserved residues results in the export of FOXO proteins from the nucleus to the cytoplasm, thereby decreasing expression of FOXO target genes. In contrast, the stress-activated c-Jun N-terminal kinase (JNK) and the energy sensing AMP-activated protein kinase (AMPK), upon oxidative and nutrient stress stimuli phosphorylate and activate FoxOs. Aside from PKB, JNK and AMPK, FOXOs are regulated by multiple players through several post-translational modifications, including phosphorylation, but also acetylation, methylation and ubiquitylation.

## Genes
* Dmoj_GI20087: uncharacterized protein, isoform
